Organism: Oryzicola mucosus. Proteins placed by automatic annotation (unreviewed entries).

Sub-pathway: (R)-lactate from methylglyoxal
Step 2 of 2: hydroxyacylglutathione hydrolase (EC 3.1.2.6). Genes: gloB (ICI42_21740, A0A8J6U1S3)
  an S-(2-hydroxyacyl)glutathione + H2O = a 2-hydroxy carboxylate + glutathione + H(+) [RHEA:21864]

Not placed at a step:
Other members. Genes: gloA (ICI42_09960, A0A8J6PGV1)

Pathway: methylglyoxal degradation (secondary metabolite metabolism) in Oryzicola mucosus.
